sucrose biosynthesis II

Organism: Cannabis sativa Purple Kush
Source: Csativa_pkCyc enzyme list, placed on PMN pathways by enzyme name (computationally predicted pathway/genome database)

Steps:
1. a plant soluble heteroglycan + maltose <=> a plant soluble heteroglycan + D-glucopyranose (EC 2.4.1.25; RXN-14354)
   no enzyme is linked to this step in the database
2. D-glucopyranose + ATP => D-glucopyranose 6-phosphate + ADP + H+ (EC 2.7.1.1, 2.7.1.2; GLUCOKIN-RXN)
   enzyme: hexokinase, encoded by PK11934.1, PK12255.1, PK02381.1, PK02371.1, PK17988.1, PK20838.1, PK10375.1
3. D-glucopyranose 6-phosphate <=> α-D-glucopyranose 1-phosphate (EC 5.4.2.2; PHOSPHOGLUCMUT-RXN)
   enzyme: phosphoglucomutase, encoded by PK13253.1, PK00200.1, PK11300.1, PK28613.1, PK29086.1, PK02050.1, PK04473.1, PK23951.1
4. a plant soluble heteroglycan + phosphate => a plant soluble heteroglycan + α-D-glucopyranose 1-phosphate (EC 2.4.1.1; RXN-14353)
   no enzyme is linked to this step in the database
   follows step 1
5. α-D-glucopyranose 1-phosphate + UTP + H+ <=> UDP-α-D-glucose + diphosphate (EC 2.7.7.64, 2.7.7.9; GLUC1PURIDYLTRANS-RXN)
   no enzyme is linked to this step in the database
   follows step 3
6. α-D-glucose 6-phosphate <=> β-D-fructofuranose 6-phosphate (EC 5.3.1.9; PGLUCISOM-RXN)
   enzyme: glucose-6-phosphate isomerase, encoded by PK01356.1, PK12910.1, PK06821.1
   follows step 2
7. UDP-α-D-glucose + β-D-fructofuranose 6-phosphate => sucrose 6F-phosphate + UDP + H+ (EC 2.4.1.14; SUCROSE-PHOSPHATE-SYNTHASE-RXN)
   enzyme: sucrose phosphate synthase, encoded by PK06089.1, PK13819.1, PK03202.1, PK01021.1, PK18063.1
   follows step 5
8. sucrose 6F-phosphate + H2O => sucrose + phosphate (EC 3.1.3.24; SUCROSE-PHOSPHATASE-RXN)
   enzyme: sucrose phosphate phosphatase, encoded by PK08983.1, PK08842.1

Genes (25): PK11934.1, PK12255.1, PK02381.1, PK02371.1, PK17988.1, PK20838.1, PK10375.1, PK13253.1, PK00200.1, PK11300.1, PK28613.1, PK29086.1, PK02050.1, PK04473.1, PK23951.1, PK01356.1, PK12910.1, PK06821.1, PK06089.1, PK13819.1, PK03202.1, PK01021.1, PK18063.1, PK08983.1, PK08842.1

Identifier: PWY-7238
Synonyms: sucrose biosynthesis II (from starch degradation intermediates); sucrose biosynthesis II (plant cytosol)
Pathway class: Sucrose Biosynthesis
Linked pathways: maltose -> TRANS-RXN-239 -> starch degradation II; D-glucopyranose -> starch degradation II -> glucose [in] => glucose [out]
Expected taxonomic range: Viridiplantae
Evidence in the reference record: experimental
References: PMID 16661543, 17080591, 20696445, 14996213, 23393426, 16640603, 16980562

Summary (from the reference record of this pathway):
General Background Sucrose is an important disaccharide in plants and plays a major role in moving carbon through the plant via the phloem from "source" tissues such as photosynthesizing leaves to "sink" tissues such as roots [PMID 23393426]. In the light, triose phosphate, the product of photosynthetic carbon fixation, is transported from the chloroplast into the cytoplasm where it is transformed to hexose phosphate by enzymes of the gluconeogenesis pathway. These hexoses are then used in sucrose biosynthesis. However, as shown in this pathway, sucrose is also produced from the degradation of starch reserves using maltose and β-D-glucopyranose exported from the chloroplast [PMID 23393426]. About This Pathway During starch breakdown in the chloroplast, maltose and β-D-glucopyranose are liberated through a cascade of different enzymatic reactions. maltose can then be transported to the cytosol via MEX1 while β-D-glucopyranose can be transported by pGlcT. In the cytosol, the maltose is used by DPE2 to attach glucosyl units to the poorly defined class of compounds referred to as Soluble HeteroGlycans (SHG). This liberates one glucose directly, but PHS2 can also liberate the deposited glucose from SHG in the form of α-D-glucopyranose 1-phosphate [PMID 16980562, 23393426, 16640603]. This can then be used in a series of reactions shared with the other sucrose biosynthesis pathway. Namely, α-D-glucopyranose 1-phosphate can be converted to UDP-α-D-glucose and then sucrose via a sucrose 6F-phosphate intermediate. Meanwhile, the β-D-glucopyranose derived from starch degradation can be converted to β-D-glucose 6-phosphate vias the activity of cytosolic hexokinase. This product can also then be funneled toward the production of α-D-glucopyranose 1-phosphate via the activity of a phosphoglucomutase. There is another enzyme that can form sucrose - EC 2.4.1.13, sucrose synthase. However, the name of this latter enzyme is misleading, since it has been shown that under most physiological conditions it catalyzes a sucrose cleavage reaction, and is thus involved in sucrose degradation (see sucrose degradation II (sucrose synthase)).
